Hexose metabolism in Pseudoxanthomonas spadix BD-a59

Class: Carbohydrate metabolism. Proteins placed by automatic annotation (unreviewed entries).

Member: aldose 1-epimerase (EC 5.1.3.3). Genes: DSC_15130 (G7UW12)
  alpha-D-glucose = beta-D-glucose [RHEA:10264]
